Lipoic acid metabolism - Streptomyces armeniacus
KEGG pathway sarm00785
Organism: Streptomyces armeniacus (Prokaryotes > Bacteria > Actinomycetota > Streptomyces)
The steps and any description are KEGG's general ones. This genome's genes are matched to them by orthology.
Class: Metabolism > Metabolism of cofactors and vitamins

Pyruvate oxidation, pyruvate => acetyl-CoA (module M00307, complete in this genome)
Step 1: Pyruvate + Thiamin diphosphate => 2-(alpha-Hydroxyethyl)thiamine diphosphate. Pyruvate + Thiamin diphosphate <=> 2-(alpha-Hydroxyethyl)thiamine diphosphate + CO2 (R00014, EC 1.2.4.1). Catalysed by pyruvate dehydrogenase E1 component: aceE (DVA86_09215), aceE (DVA86_18135).
Step 2: 2-(alpha-Hydroxyethyl)thiamine diphosphate + Enzyme N6-(lipoyl)lysine <=> [Dihydrolipoyllysine-residue acetyltransferase] S-acetyldihydrolipoyllysine + Thiamin diphosphate (R03270, EC 1.2.4.1). Catalysed by pyruvate dehydrogenase E1 component: aceE.
Step 3: [Dihydrolipoyllysine-residue acetyltransferase] S-acetyldihydrolipoyllysine => Acetyl-CoA + Enzyme N6-(dihydrolipoyl)lysine. Acetyl-CoA + Enzyme N6-(dihydrolipoyl)lysine <=> CoA + [Dihydrolipoyllysine-residue acetyltransferase] S-acetyldihydrolipoyllysine (R02569, EC 2.3.1.12). Catalysed by pyruvate dehydrogenase E2 component (dihydrolipoyllysine-residue acetyltransferase): sucB (DVA86_09205).
- Alternative to steps 1-3: Pyruvate => Acetyl-CoA. Pyruvate + CoA + NAD+ <=> Acetyl-CoA + CO2 + NADH + H+ (R00209, EC 1.2.1.104). Catalysed by pyruvate dehydrogenase E1 component: aceE; dihydrolipoyl dehydrogenase: lpdA (DVA86_09200); pyruvate dehydrogenase E2 component (dihydrolipoyllysine-residue acetyltransferase): sucB.
Step 4: Enzyme N6-(dihydrolipoyl)lysine <=> Enzyme N6-(lipoyl)lysine. Enzyme N6-(dihydrolipoyl)lysine + NAD+ <=> Enzyme N6-(lipoyl)lysine + NADH + H+ (R07618, EC 1.8.1.4). Catalysed by dihydrolipoyl dehydrogenase: lpdA.

Lipoic acid biosynthesis, plants and bacteria, octanoyl-ACP => dihydrolipoyl-E2/H (module M00881, complete in this genome)
Step 1: Octanoyl-[acp] => [Lipoyl-carrier protein E2]-N6-octanoyl-L-lysine. Octanoyl-[acp] + Lipoyl-carrier protein E2 <=> [Lipoyl-carrier protein E2]-N6-octanoyl-L-lysine + Acyl-carrier protein (R12427, EC 2.3.1.181). Catalysed by lipoyl(octanoyl) transferase: DVA86_09275.
Step 2: [Lipoyl-carrier protein E2]-N6-octanoyl-L-lysine => Enzyme N6-(dihydrolipoyl)lysine. [Lipoyl-carrier protein E2]-N6-octanoyl-L-lysine + [Fe-S] cluster scaffold protein carrying a [4Fe-4S]2+ cluster + 2 S-Adenosyl-L-methionine + 2 Reduced [2Fe-2S] ferredoxin + 8 H+ <=> Enzyme N6-(dihydrolipoyl)lysine + [Fe-S] cluster scaffold protein + 2 Hydrogen sulfide + 4 Fe2+ + 2 L-Methionine + 2 5'-Deoxyadenosine + 2 Oxidized [2Fe-2S] ferredoxin (R12423, EC 2.8.1.8). Catalysed by lipoyl synthase: lipA (DVA86_09280).
Step 3: From the substrate of step 1: Octanoyl-[acp] => [Glycine cleavage system H]-N6-octanoyl-L-lysine. Octanoyl-[acp] + Glycine cleavage system H <=> [Glycine cleavage system H]-N6-octanoyl-L-lysine + Acyl-carrier protein (R12428, EC 2.3.1.181). Catalysed by lipoyl(octanoyl) transferase: DVA86_09275.
Step 4: [Glycine cleavage system H]-N6-octanoyl-L-lysine => Dihydrolipoylprotein. [Glycine cleavage system H]-N6-octanoyl-L-lysine + [Fe-S] cluster scaffold protein carrying a [4Fe-4S]2+ cluster + 2 S-Adenosyl-L-methionine + 2 Reduced [2Fe-2S] ferredoxin + 8 H+ <=> Dihydrolipoylprotein + [Fe-S] cluster scaffold protein + 2 Hydrogen sulfide + 4 Fe2+ + 2 L-Methionine + 2 5'-Deoxyadenosine + 2 Oxidized [2Fe-2S] ferredoxin (R12424, EC 2.8.1.8). Catalysed by lipoyl synthase: lipA.

Glycine cleavage system (module M00621, complete in this genome)
Step 1: Glycine + Lipoylprotein <=> [Protein]-S8-aminomethyldihydrolipoyllysine + CO2 (R03425, EC 1.4.4.2). Catalysed by glycine cleavage system P protein (glycine dehydrogenase): gcvP (DVA86_19095).
Step 2: [Protein]-S8-aminomethyldihydrolipoyllysine + Tetrahydrofolate <=> Dihydrolipoylprotein + 5,10-Methylenetetrahydrofolate + Ammonia (R04125, EC 2.1.2.10). Catalysed by glycine cleavage system T protein (aminomethyltransferase): gcvT (DVA86_18455).
Step 3: Dihydrolipoylprotein <=> Lipoylprotein. Dihydrolipoylprotein + NAD+ <=> Lipoylprotein + NADH + H+ (R03815, EC 1.8.1.4). Catalysed by dihydrolipoyl dehydrogenase: lpdA.
Step 4: From the substrate of step 2: Glycine + Tetrahydrofolate => Ammonia + 5,10-Methylenetetrahydrofolate. Glycine + Tetrahydrofolate + NAD+ <=> 5,10-Methylenetetrahydrofolate + Ammonia + CO2 + NADH + H+ (R01221, EC 1.4.1.27). Catalysed by glycine cleavage system P protein (glycine dehydrogenase): gcvP; dihydrolipoyl dehydrogenase: lpdA; glycine cleavage system T protein (aminomethyltransferase): gcvT; glycine cleavage system H protein: gcvH (DVA86_27165).

Further reactions
- Links Enzyme N6-(dihydrolipoyl)lysine + 2-Methylpropanoyl-CoA and [Dihydrolipoyllysine-residue (2-methylpropanoyl)transferase] S-(2-methylpropanoyl)dihydrolipoyllysine. 2-Methylpropanoyl-CoA + Enzyme N6-(dihydrolipoyl)lysine <=> CoA + [Dihydrolipoyllysine-residue (2-methylpropanoyl)transferase] S-(2-methylpropanoyl)dihydrolipoyllysine (R02662, EC 2.3.1.168). Catalysed by 2-oxoisovalerate dehydrogenase E2 component (dihydrolipoyl transacylase): DVA86_02650.
- Links Enzyme N6-(dihydrolipoyl)lysine + (S)-2-Methylbutanoyl-CoA and [Dihydrolipoyllysine-residue (2-methylpropanoyl)transferase] S-(2-methylbutanoyl)dihydrolipoyllysine. (S)-2-Methylbutanoyl-CoA + Enzyme N6-(dihydrolipoyl)lysine <=> CoA + [Dihydrolipoyllysine-residue (2-methylpropanoyl)transferase] S-(2-methylbutanoyl)dihydrolipoyllysine (R03174, EC 2.3.1.168). Catalysed by 2-oxoisovalerate dehydrogenase E2 component (dihydrolipoyl transacylase): DVA86_02650.
- Links Enzyme N6-(dihydrolipoyl)lysine + 3-Methylbutanoyl-CoA and [Dihydrolipoyllysine-residue (2-methylpropanoyl)transferase] S-(3-methylbutanoyl)dihydrolipoyllysine. 3-Methylbutanoyl-CoA + Enzyme N6-(dihydrolipoyl)lysine <=> CoA + [Dihydrolipoyllysine-residue (2-methylpropanoyl)transferase] S-(3-methylbutanoyl)dihydrolipoyllysine (R04097, EC 2.3.1.168). Catalysed by 2-oxoisovalerate dehydrogenase E2 component (dihydrolipoyl transacylase): DVA86_02650.
- 2-Oxoglutarate + Thiamin diphosphate => 3-Carboxy-1-hydroxypropyl-ThPP. 2-Oxoglutarate + Thiamin diphosphate <=> 3-Carboxy-1-hydroxypropyl-ThPP + CO2 (R00621, EC 1.2.4.2). Catalysed by multifunctional 2-oxoglutarate metabolism enzyme: DVA86_01245.
- 3-Carboxy-1-hydroxypropyl-ThPP + Enzyme N6-(lipoyl)lysine <=> [Dihydrolipoyllysine-residue succinyltransferase] S-succinyldihydrolipoyllysine + Thiamin diphosphate (R03316, EC 1.2.4.2). Catalysed by multifunctional 2-oxoglutarate metabolism enzyme: DVA86_01245.
- Links Thiamin diphosphate + 3-Methyl-2-oxobutanoic acid and 2-Methyl-1-hydroxypropyl-ThPP. 3-Methyl-2-oxobutanoic acid + Thiamin diphosphate <=> 2-Methyl-1-hydroxypropyl-ThPP + CO2 (R07599, EC 1.2.4.4). Catalysed by 2-oxoisovalerate dehydrogenase E1 component subunit alpha: pdhA (DVA86_02640), pdhA (DVA86_12965); 2-oxoisovalerate dehydrogenase E1 component subunit beta: DVA86_02645, DVA86_12960.
- Links 2-Methyl-1-hydroxypropyl-ThPP + Enzyme N6-(lipoyl)lysine and Thiamin diphosphate + [Dihydrolipoyllysine-residue (2-methylpropanoyl)transferase] S-(2-methylpropanoyl)dihydrolipoyllysine. 2-Methyl-1-hydroxypropyl-ThPP + Enzyme N6-(lipoyl)lysine <=> [Dihydrolipoyllysine-residue (2-methylpropanoyl)transferase] S-(2-methylpropanoyl)dihydrolipoyllysine + Thiamin diphosphate (R07600, EC 1.2.4.4). Catalysed by 2-oxoisovalerate dehydrogenase E1 component subunit alpha: pdhA; 2-oxoisovalerate dehydrogenase E1 component subunit beta: DVA86_02645, DVA86_12960.
- Links Thiamin diphosphate + 4-Methyl-2-oxopentanoate and 3-Methyl-1-hydroxybutyl-ThPP. 4-Methyl-2-oxopentanoate + Thiamin diphosphate <=> 3-Methyl-1-hydroxybutyl-ThPP + CO2 (R07601, EC 1.2.4.4). Catalysed by 2-oxoisovalerate dehydrogenase E1 component subunit alpha: pdhA; 2-oxoisovalerate dehydrogenase E1 component subunit beta: DVA86_02645, DVA86_12960.
- Links 3-Methyl-1-hydroxybutyl-ThPP + Enzyme N6-(lipoyl)lysine and Thiamin diphosphate + [Dihydrolipoyllysine-residue (2-methylpropanoyl)transferase] S-(3-methylbutanoyl)dihydrolipoyllysine. 3-Methyl-1-hydroxybutyl-ThPP + Enzyme N6-(lipoyl)lysine <=> [Dihydrolipoyllysine-residue (2-methylpropanoyl)transferase] S-(3-methylbutanoyl)dihydrolipoyllysine + Thiamin diphosphate (R07602, EC 1.2.4.4). Catalysed by 2-oxoisovalerate dehydrogenase E1 component subunit alpha: pdhA; 2-oxoisovalerate dehydrogenase E1 component subunit beta: DVA86_02645, DVA86_12960.
- Links Thiamin diphosphate + (S)-3-Methyl-2-oxopentanoic acid and 2-Methyl-1-hydroxybutyl-ThPP. (S)-3-Methyl-2-oxopentanoic acid + Thiamin diphosphate <=> 2-Methyl-1-hydroxybutyl-ThPP + CO2 (R07603, EC 1.2.4.4). Catalysed by 2-oxoisovalerate dehydrogenase E1 component subunit alpha: pdhA; 2-oxoisovalerate dehydrogenase E1 component subunit beta: DVA86_02645, DVA86_12960.
- Links 2-Methyl-1-hydroxybutyl-ThPP + Enzyme N6-(lipoyl)lysine and Thiamin diphosphate + [Dihydrolipoyllysine-residue (2-methylpropanoyl)transferase] S-(2-methylbutanoyl)dihydrolipoyllysine. 2-Methyl-1-hydroxybutyl-ThPP + Enzyme N6-(lipoyl)lysine <=> [Dihydrolipoyllysine-residue (2-methylpropanoyl)transferase] S-(2-methylbutanoyl)dihydrolipoyllysine + Thiamin diphosphate (R07604, EC 1.2.4.4). Catalysed by 2-oxoisovalerate dehydrogenase E1 component subunit alpha: pdhA; 2-oxoisovalerate dehydrogenase E1 component subunit beta: DVA86_02645, DVA86_12960.
- [Dihydrolipoyllysine-residue succinyltransferase] S-succinyldihydrolipoyllysine => Succinyl-CoA + Enzyme N6-(dihydrolipoyl)lysine. Succinyl-CoA + Enzyme N6-(dihydrolipoyl)lysine <=> CoA + [Dihydrolipoyllysine-residue succinyltransferase] S-succinyldihydrolipoyllysine (R02570, EC 2.3.1.61). Catalysed by multifunctional 2-oxoglutarate metabolism enzyme: DVA86_01245.
- (R)-Lipoate => Lipoyl-AMP. ATP + (R)-Lipoate <=> Diphosphate + Lipoyl-AMP (R07770, EC 6.3.1.20). Catalysed by lipoate---protein ligase: DVA86_00415.
- Octanoic acid => [Lipoyl-carrier protein E2]-N6-octanoyl-L-lysine. ATP + Octanoic acid + Lipoyl-carrier protein E2 <=> [Lipoyl-carrier protein E2]-N6-octanoyl-L-lysine + AMP + Diphosphate (R12429, EC 6.3.1.20). Catalysed by lipoate---protein ligase: DVA86_00415.
- (R)-Lipoate => Lipoylprotein. ATP + (R)-Lipoate + Glycine cleavage system H <=> Lipoylprotein + AMP + Diphosphate (R12433, EC 6.3.1.20). Catalysed by lipoate---protein ligase: DVA86_00415.
- Dihydrolipoate => Dihydrolipoyl-AMP. ATP + Dihydrolipoate <=> Dihydrolipoyl-AMP + Diphosphate (R12434). Catalysed by lipoate---protein ligase: DVA86_00415.
- (R)-Lipoate => Enzyme N6-(lipoyl)lysine. ATP + (R)-Lipoate + Lipoyl-carrier protein E2 <=> Enzyme N6-(lipoyl)lysine + AMP + Diphosphate (R12449, EC 6.3.1.20). Catalysed by lipoate---protein ligase: DVA86_00415.

Modules complete in this genome
- Glycine cleavage system (M00621)
- Pyruvate oxidation, pyruvate => acetyl-CoA (M00307)
- Lipoic acid biosynthesis, plants and bacteria, octanoyl-ACP => dihydrolipoyl-E2/H (M00881)
